Organism: Kordia antarctica. Proteins placed by automatic annotation (unreviewed entries).

Sub-pathway: D-alanine from L-alanine
Step 1 of 1: alanine racemase (EC 5.1.1.1). Genes: alr1 (IMCC3317_29700, A0A7L4ZM37)
  L-alanine = D-alanine [RHEA:20249]

Pathway: D-alanine biosynthesis (amino-acid biosynthesis) in Kordia antarctica.
